# Ascorbate and aldarate metabolism - Kaistella daneshvariae
KEGG pathway kda00053
Organism: Kaistella daneshvariae (Prokaryotes > Bacteria > Bacteroidota > Kaistella)
Genes are placed on KEGG's reference pathway by orthology. The organism may not use every step.
Class: Metabolism > Carbohydrate metabolism

UDP-GlcA/GalA biosynthesis, UDP-Glc => UDP-GlcA => UDP-GalA (module M00999, complete in this genome)
1. UDP-glucose => UDP-glucuronate. UDP-glucose + H2O + 2 NAD+ <=> UDP-glucuronate + 2 NADH + 2 H+ (R00286, EC 1.1.1.22). Catalysed by UDPglucose 6-dehydrogenase: EIB71_03440.
2. UDP-glucuronate <=> UDP-D-galacturonate (R01385, EC 5.1.3.6). Catalysed by UDP-glucuronate 4-epimerase: EIB71_04265.

Further reactions
D-Glucuronolactone <=> D-Glucarate. D-Glucuronolactone + NAD+ + 2 H2O <=> D-Glucarate + NADH + H+ (R02957, EC 1.2.1.3). Catalysed by aldehyde dehydrogenase (NAD+): EIB71_00550, EIB71_01910.
2,5-Dioxopentanoate <=> 2-Oxoglutarate. 2,5-Dioxopentanoate + NADP+ + H2O <=> 2-Oxoglutarate + NADPH + H+ (R00264, EC 1.2.1.3). Catalysed by aldehyde dehydrogenase (NAD+): EIB71_00550, EIB71_01910.

Compounds on the reference map, across all species
Pyruvate; 2-Oxoglutarate; UDP-glucose; Ascorbate; GDP-mannose; myo-Inositol; UDP-glucuronate; D-Glucuronate; D-Arabinose; D-Xylulose 5-phosphate; L-Arabinose; D-Galacturonate; 2,5-Dioxopentanoate; L-Arabinonate; D-Tagaturonate; UDP-D-galacturonate; 3-Dehydro-L-gulonate; D-Arabinono-1,4-lactone; 5-Dehydro-4-deoxy-D-glucarate; 2-Dehydro-3-deoxy-L-arabinonate; L-Gulonate; D-Glucarate; D-Arabinonate; D-Galactarate; L-Gulono-1,4-lactone; Monodehydroascorbate; L-Ribulose 5-phosphate; L-Arabinono-1,4-lactone; L-Galactono-1,4-lactone; 2-Hydroxy-3-oxopropanoate; Threonate; L-Galactose; GDP-L-galactose; D-Glucuronolactone; beta-D-Glucuronoside; 3-Dehydro-L-threonate; L-xylo-Hexulonolactone; L-Xylulose 5-phosphate; 2-Dehydro-3-deoxy-D-xylonate; 2-Dehydro-3-deoxy-D-glucarate; 1-Phospho-alpha-D-galacturonate; (4R,5S)-4,5,6-Trihydroxy-2,3-dioxohexanoate; D-Glucuronate 1-phosphate; L-Xylonate; L-Lyxonate; Dehydroascorbate; Dehydro-D-arabinono-1,4-lactone; 3-Dehydro-L-gulonate 6-phosphate; L-Gulose; L-Gulose 1-phosphate; GDP-L-gulose; beta-L-Galactose 1-phosphate; L-Galactonate; L-Ascorbate 6-phosphate; D-Galactaro-1,5-lactone; D-Galactaro-1,4-lactone; L-Galactono-1,5-lactone

Modules complete in this genome
UDP-GlcA/GalA biosynthesis, UDP-Glc => UDP-GlcA => UDP-GalA (M00999)

Related pathways
Citrate cycle (TCA cycle); Pentose and glucuronate interconversions; Fructose and mannose metabolism; Amino sugar and nucleotide sugar metabolism; Glyoxylate and dicarboxylate metabolism
